Novobiocin biosynthesis - Anaerocellum diazotrophicum
KEGG pathway cdia00401
Organism: Anaerocellum diazotrophicum (Prokaryotes > Bacteria > other Bacillota > Caldicellulosiruptor)
Genes are placed on KEGG's reference pathway by orthology. The organism may not use every step.
Only part of this genome's gene assignments is listed here.
Class: Metabolism > Biosynthesis of other secondary metabolites

## Reactions
  L-Tyrosine <=> 3-(4-Hydroxyphenyl)pyruvate. L-Tyrosine + 2-Oxoglutarate <=> 3-(4-Hydroxyphenyl)pyruvate + L-Glutamate (R00734, EC 2.6.1.1, 2.6.1.9). Catalysed by aspartate aminotransferase: aspC (CaldiYA01_13780); histidinol-phosphate aminotransferase: hisC_1 (CaldiYA01_10410), hisC_2 (CaldiYA01_16260).
  Prephenate => 3-(4-Hydroxyphenyl)pyruvate. Prephenate + NAD+ <=> 3-(4-Hydroxyphenyl)pyruvate + CO2 + NADH + H+ (R01728, EC 1.3.1.12). Catalysed by prephenate dehydrogenase: tyrA (CaldiYA01_16280).
